A KEGG organism pathway
Organism: Sulfitobacter alexandrii (Prokaryotes > Bacteria > Alphaproteobacteria > Sulfitobacter)
Derived from the reference map by orthology, which does not show that the pathway is active here.

Reactions
Chloroacetic acid => Glycolate. Chloroacetic acid + H2O <=> Glycolate + Hydrochloric acid (R05287, EC 3.8.1.2, 3.8.1.3). Catalysed by 2-haloacid dehalogenase: BOO69_04500; haloacetate dehalogenase: BOO69_09885.
4-Chlorocatechol => 5-Chloro-2-hydroxymuconic semialdehyde. 4-Chlorocatechol + Oxygen <=> 5-Chloro-2-hydroxymuconic semialdehyde (R05406, EC 1.13.11.2). Catalysed by catechol 2,3-dioxygenase: BOO69_16090.

The pathway described above: Chlorocyclohexane and chlorobenzene degradation - Sulfitobacter alexandrii
KEGG pathway suam00361
Class: Metabolism > Xenobiotics biodegradation and metabolism
